MapMan bin: Multi-process regulation > phosphatidylinositol and inositol phosphate system > biosynthesis > inositol phosphate kinase activities > inositol polyphosphate multikinase (IPK2)
Species: Chara braunii
Database: MapMan bin assignment (PLAZA 5.0)
Identifier: 27.5.1.5.2
Parent bin: Multi-process regulation > phosphatidylinositol and inositol phosphate system > biosynthesis > inositol phosphate kinase activities

Genes assigned to this bin (2):
- CBR_g16917
- CBR_g44488
